5-phospho-alpha-D-ribose 1-diphosphate biosynthesis in Ferrimonas sediminicola

Class: Metabolic intermediate biosynthesis. Proteins placed by automatic annotation (unreviewed entries).

Sub-pathway: 5-phospho-alpha-D-ribose 1-diphosphate from D-ribose 5-phosphate (route I)
Step 1 of 1: ribose-phosphate diphosphokinase (EC 2.7.6.1). Genes: prs (FCL40_09065, A0A4U1BE71)
  D-ribose 5-phosphate + ATP = 5-phospho-alpha-D-ribose 1-diphosphate + AMP + H(+) [RHEA:15609]

Not placed at a step:
Member: phosphopentomutase (EC 5.4.2.7). Genes: deoB (FCL40_07965, A0A4U1BEI5)
  alpha-D-ribose 1-phosphate = D-ribose 5-phosphate [RHEA:18793]
  2-deoxy-alpha-D-ribose 1-phosphate = 2-deoxy-D-ribose 5-phosphate [RHEA:27658]
